Organism: Pan troglodytes

Receptors in cell-cell communication lists:
- SSTR5: listed by ConnectomeDB2025; inferred from the human pair; PMID 31556942
- UTS2R: listed by ConnectomeDB2025; inferred from the human pair; PMID 14550283

Ligand: UTS2B